Lipid IV(A) biosynthesis in Hyunsoonleella jejuensis

Class: Glycolipid biosynthesis. Proteins placed by automatic annotation (unreviewed entries).

Sub-pathway: lipid IV(A) from (3R)-3-hydroxytetradecanoyl-[acyl-carrier-protein] and UDP-N-acetyl-alpha-D-glucosamine
Step 2 of 6: UDP-3-O-acyl-N-acetylglucosamine deacetylase (EC 3.5.1.108); 3-hydroxyacyl-[acyl-carrier-protein] dehydratase (EC 4.2.1.59). Genes: lpxC (SAMN05421824_1682, A0A1H9G572)
  a UDP-3-O-[(3R)-3-hydroxyacyl]-N-acetyl-alpha-D-glucosamine + H2O = a UDP-3-O-[(3R)-3-hydroxyacyl]-alpha-D-glucosamine + acetate [RHEA:67816]
  a (3R)-hydroxyacyl-[ACP] = a (2E)-enoyl-[ACP] + H2O [RHEA:13097]
Step 6 of 6: tetraacyldisaccharide 4'-kinase (EC 2.7.1.130). Genes: lpxK (SAMN05421824_1118, A0A1H9D4K5)
  a lipid A disaccharide + ATP = a lipid IVA + ADP + H(+) [RHEA:67840]
